# Acarbose and validamycin biosynthesis - Myroides odoratimimus
KEGG pathway mod00525
Organism: Myroides odoratimimus (Prokaryotes > Bacteria > Bacteroidota > Myroides)
Derived from the reference map by orthology, which does not show that the pathway is active here.
Class: Metabolism > Biosynthesis of other secondary metabolites

Reactions:
* D-Glucose 1-phosphate => dTDP-glucose. dTTP + D-Glucose 1-phosphate <=> Diphosphate + dTDP-glucose (R02328, EC 2.7.7.24). Catalysed by glucose-1-phosphate thymidylyltransferase: AS202_05010, AS202_18275.
* dTDP-glucose => dTDP-4-oxo-6-deoxy-D-glucose. dTDP-glucose <=> dTDP-4-oxo-6-deoxy-D-glucose + H2O (R06513, EC 4.2.1.46). Catalysed by dTDP-glucose 4,6-dehydratase: AS202_05200, AS202_18270.
